One subsystem of EMBL GEMs Nonomuraea maritima CGMCC 4 5681, a genome-scale metabolic model of Nonomuraea maritima CGMCC 4 5681: 8 reactions and 1 gene.
The model file names no subsystems; reactions are grouped by the subsystem or pathway that their identifiers have in BiGG, VMH, KEGG or MetaCyc, so a group may be only a fragment of its pathway.

1. 3 Hydroxyacyl ACPCoA Transacylase
   (R)-3-Hydroxydodecanoyl-[acyl-carrier protein] + CoA <=> Acyl carrier protein + (R)-3-Hydroxydodecanoyl-CoA  (cytosol)

2. 3 Hydroxyacyl ACPCoA Transacylase
   (R)-3-Hydroxytetradecanoyl-[acyl-carrier protein] + CoA <=> Acyl carrier protein + (R)-3-hydroxytetradecanoyl-coa  (cytosol)

3. 3 Hydroxyacyl ACPCoA Transacylase
   (R)-3-Hydroxyhexanoyl-[acyl-carrier protein] + CoA <=> Acyl carrier protein + (R)-Hydroxyhexanoyl-CoA  (cytosol)

4. 3 Hydroxyacyl ACPCoA Transacylase
   (R)-3-Hydroxyoctanoyl-[acyl-carrier protein] + CoA <=> Acyl carrier protein + (R)-Hydroxyoctanoyl-CoA  (cytosol)

5. 3R  3 Hydroxyacyl CoANADP oxidoreductase, EC 1.1.1.36
   3-Oxooctanoyl-CoA + H+ + NADPH <=> NADP+ + (R)-Hydroxyoctanoyl-CoA  (cytosol)
   Genes: WP_090758605.1

6. 3R  3 Hydroxyacyl CoANADP oxidoreductase, EC 1.1.1.36
   3-Oxohexanoyl-CoA + H+ + NADPH <=> NADP+ + (R)-Hydroxyhexanoyl-CoA  (cytosol)
   Genes: WP_090758605.1

7. 3R  3 Hydroxyacyl CoANADP oxidoreductase, EC 1.1.1.36
   3-Oxotetradecanoyl-CoA + H+ + NADPH <=> NADP+ + (R)-3-hydroxytetradecanoyl-coa  (cytosol)
   Genes: WP_090758605.1

8. R  Hydroxyacyl CoANADP oxidoreductase
   3-Oxododecanoyl-CoA + H+ + NADPH <=> NADP+ + (R)-3-Hydroxydodecanoyl-CoA  (cytosol)
   Genes: WP_090758605.1

Subsystem: PHAs Metabolism